Organism: Salipiger abyssi. Proteins placed by automatic annotation (unreviewed entries).

Sub-pathway: iminoaspartate from L-aspartate (dehydrogenase route)
Step 1 of 1: aspartate dehydrogenase (EC 1.4.1.21). Genes: nadX (Ga0080574_TMP811, A0A1P8UP50)
  L-aspartate + NAD(+) + H2O = oxaloacetate + NH4(+) + NADH + H(+) [RHEA:11788]
  L-aspartate + NADP(+) + H2O = oxaloacetate + NH4(+) + NADPH + H(+) [RHEA:11784]

Sub-pathway: iminoaspartate from L-aspartate (oxidase route)
Step 1 of 1: L-aspartate oxidase (EC 1.4.3.16). Genes: Ga0080574_TMP274 (A0A1P8UML9)
  L-aspartate + O2 = iminosuccinate + H2O2 [RHEA:25876]

Sub-pathway: nicotinate D-ribonucleotide from nicotinate
Step 1 of 1: nicotinate phosphoribosyltransferase (EC 6.3.4.21). Genes: pncB (Ga0080574_TMP2385, A0A1P8UTJ1)
  5-phospho-alpha-D-ribose 1-diphosphate + nicotinate + ATP + H2O = nicotinate beta-D-ribonucleotide + ADP + phosphate + diphosphate [RHEA:36163]

Sub-pathway: quinolinate from L-kynurenine
Step 2 of 3: kynureninase (EC 3.7.1.3). Genes: kynU (Ga0080574_TMP4754, A0A1P8V0D7)
  L-kynurenine + H2O = anthranilate + L-alanine + H(+) [RHEA:16813]
  3-hydroxy-L-kynurenine + H2O = 3-hydroxyanthranilate + L-alanine + H(+) [RHEA:25143]

Sub-pathway: quinolinate from iminoaspartate
Step 1 of 1: quinolinate synthase (EC 2.5.1.72). Genes: nadA (Ga0080574_TMP273, A0A1P8UMJ6)
  iminosuccinate + dihydroxyacetone phosphate = quinolinate + phosphate + 2 H2O + H(+) [RHEA:25888]

Sub-pathway: nicotinate D-ribonucleotide from quinolinate
Step 1 of 1: nicotinate-nucleotide diphosphorylase (carboxylating) (EC 2.4.2.19). Genes: Ga0080574_TMP275 (A0A1P8UMI1), Ga0080574_TMP2115 (A0A1P8USR5)
  nicotinate beta-D-ribonucleotide + CO2 + diphosphate = quinolinate + 5-phospho-alpha-D-ribose 1-diphosphate + 2 H(+) [RHEA:12733]

Sub-pathway: deamido-NAD(+) from nicotinate D-ribonucleotide
Step 1 of 1: nicotinate-nucleotide adenylyltransferase (EC 2.7.7.18). Genes: nadD (Ga0080574_TMP1677, A0A1P8URK3)
  nicotinate beta-D-ribonucleotide + ATP + H(+) = deamido-NAD(+) + diphosphate [RHEA:22860]

Sub-pathway: NAD(+) from deamido-NAD(+) (L-Gln route)
Step 1 of 1: NAD(+) synthase (glutamine-hydrolyzing) (EC 6.3.5.1). Genes: nadE (Ga0080574_TMP2366, A0A1P8UTH8)
  deamido-NAD(+) + L-glutamine + ATP + H2O = L-glutamate + AMP + diphosphate + NAD(+) + H(+) [RHEA:24384]

Pathway: NAD(+) biosynthesis (cofactor biosynthesis) in Salipiger abyssi.
